Organism: Brassica rapa
Source: PlantRegMap (part 1 of 2)

Genes with the motif in their promoter (2722):
LOC103827508, LOC103827533, LOC103827543, LOC103827559, LOC103827595, LOC103827597, LOC103827600, LOC103827616, LOC103827626, LOC103827642, LOC103827676, LOC103827735, LOC103827810, LOC103827816, LOC103827829, LOC103827833, LOC103827837, LOC103827874, LOC103827918, LOC103827924, LOC103827950, LOC103827958, LOC103827986, LOC103827987, LOC103828032,
LOC103828045, LOC103828051, LOC103828059, LOC103828066, LOC103828090, LOC103828102, LOC103828105, LOC103828120, LOC103828133, LOC103828155, LOC103828169, LOC103828172, LOC103828188, LOC103828213, LOC103828233, LOC103828266, LOC103828276, LOC103828329, LOC103828343, LOC103828346, LOC103828365, LOC103828391, LOC103828393, LOC103828410, LOC103828413,
LOC103828476, LOC103828477, LOC103828498, LOC103828506, LOC103828507, LOC103828538, LOC103828547, LOC103828556, LOC103828558, LOC103828592, LOC103828597, LOC103828635, LOC103828653, LOC103828754, LOC103828792, LOC103828805, LOC103828817, LOC103828827, LOC103828829, LOC103828836, LOC103828837, LOC103828838, LOC103828868, LOC103828873, LOC103828885,
LOC103828928, LOC103828929, LOC103828930, LOC103828945, LOC103828961, LOC103828962, LOC103828972, LOC103828984, LOC103828995, LOC103829007, LOC103829063, LOC103829064, LOC103829077, LOC103829081, LOC103829085, LOC103829097, LOC103829106, LOC103829108, LOC103829116, LOC103829119, LOC103829121, LOC103829125, LOC103829140, LOC103829143, LOC103829148,
LOC103829151, LOC103829164, LOC103829196, LOC103829201, LOC103829209, LOC103829223, LOC103829275, LOC103829296, LOC103829309, LOC103829319, LOC103829334, LOC103829368, LOC103829369, LOC103829390, LOC103829398, LOC103829432, LOC103829453, LOC103829480, LOC103829486, LOC103829517, LOC103829522, LOC103829527, LOC103829537, LOC103829586, LOC103829597,
LOC103829602, LOC103829603, LOC103829642, LOC103829668, LOC103829671, LOC103829694, LOC103829718, LOC103829724, LOC103829725, LOC103829799, LOC103829820, LOC103829825, LOC103829826, LOC103829841, LOC103829874, LOC103829876, LOC103829890, LOC103829903, LOC103829933, LOC103829941, LOC103829942, LOC103829960, LOC103829980, LOC103829981, LOC103829989,
LOC103830064, LOC103830078, LOC103830093, LOC103830119, LOC103830124, LOC103830135, LOC103830139, LOC103830144, LOC103830172, LOC103830175, LOC103830178, LOC103830193, LOC103830261, LOC103830269, LOC103830271, LOC103830281, LOC103830295, LOC103830329, LOC103830367, LOC103830370, LOC103830372, LOC103830373, LOC103830395, LOC103830397, LOC103830398,
LOC103830399, LOC103830438, LOC103830492, LOC103830501, LOC103830527, LOC103830534, LOC103830607, LOC103830618, LOC103830632, LOC103830654, LOC103830704, LOC103830713, LOC103830728, LOC103830755, LOC103830761, LOC103830808, LOC103830888, LOC103830891, LOC103830934, LOC103830974, LOC103830982, LOC103831004, LOC103831018, LOC103831039, LOC103831045,
LOC103831046, LOC103831053, LOC103831113, LOC103831116, LOC103831147, LOC103831150, LOC103831190, LOC103831258, LOC103831287, LOC103831302, LOC103831341, LOC103831350, LOC103831380, LOC103831389, LOC103831396, LOC103831402, LOC103831404, LOC103831463, LOC103831498, LOC103831500, LOC103831501, LOC103831504, LOC103831514, LOC103831542, LOC103831544,
LOC103831588, LOC103831594, LOC103831595, LOC103831639, LOC103831648, LOC103831677, LOC103831683, LOC103831697, LOC103831704, LOC103831720, LOC103831756, LOC103831780, LOC103831803, LOC103831819, LOC103831845, LOC103831863, LOC103831868, LOC103831892, LOC103831895, LOC103831899, LOC103831909, LOC103831911, LOC103831918, LOC103831954, LOC103832004,
LOC103832013, LOC103832037, LOC103832046, LOC103832058, LOC103832059, LOC103832060, LOC103832065, LOC103832071, LOC103832088, LOC103832095, LOC103832097, LOC103832101, LOC103832104, LOC103832153, LOC103832165, LOC103832170, LOC103832205, LOC103832215, LOC103832228, LOC103832232, LOC103832246, LOC103832254, LOC103832276, LOC103832299, LOC103832308,
LOC103832333, LOC103832342, LOC103832347, LOC103832352, LOC103832353, LOC103832354, LOC103832380, LOC103832397, LOC103832425, LOC103832441, LOC103832455, LOC103832457, LOC103832461, LOC103832510, LOC103832511, LOC103832521, LOC103832540, LOC103832563, LOC103832579, LOC103832591, LOC103832687, LOC103832713, LOC103832721, LOC103832734, LOC103832772,
LOC103832789, LOC103832807, LOC103832835, LOC103832839, LOC103832873, LOC103832876, LOC103832882, LOC103832918, LOC103832945, LOC103832949, LOC103832998, LOC103833039, LOC103833048, LOC103833065, LOC103833076, LOC103833082, LOC103833088, LOC103833093, LOC103833094, LOC103833109, LOC103833149, LOC103833164, LOC103833166, LOC103833168, LOC103833187,
LOC103833229, LOC103833236, LOC103833338, LOC103833386, LOC103833388, LOC103833399, LOC103833400, LOC103833411, LOC103833413, LOC103833414, LOC103833420, LOC103833481, LOC103833497, LOC103833522, LOC103833540, LOC103833566, LOC103833578, LOC103833588, LOC103833614, LOC103833616, LOC103833650, LOC103833667, LOC103833677, LOC103833684, LOC103833699,
LOC103833731, LOC103833739, LOC103833745, LOC103833775, LOC103833804, LOC103833813, LOC103833828, LOC103833851, LOC103833892, LOC103833896, LOC103833897, LOC103833936, LOC103833957, LOC103833973, LOC103833979, LOC103833987, LOC103833989, LOC103834020, LOC103834062, LOC103834075, LOC103834101, LOC103834105, LOC103834111, LOC103834112, LOC103834128,
LOC103834135, LOC103834141, LOC103834142, LOC103834156, LOC103834172, LOC103834183, LOC103834208, LOC103834211, LOC103834220, LOC103834240, LOC103834244, LOC103834253, LOC103834312, LOC103834366, LOC103834395, LOC103834426, LOC103834428, LOC103834439, LOC103834440, LOC103834441, LOC103834523, LOC103834528, LOC103834533, LOC103834585, LOC103834647,
LOC103834650, LOC103834700, LOC103834701, LOC103834752, LOC103834759, LOC103834778, LOC103834789, LOC103834791, LOC103834853, LOC103834858, LOC103834873, LOC103834884, LOC103834918, LOC103834920, LOC103834923, LOC103834935, LOC103834943, LOC103835047, LOC103835057, LOC103835067, LOC103835112, LOC103835132, LOC103835147, LOC103835168, LOC103835171,
LOC103835172, LOC103835177, LOC103835186, LOC103835235, LOC103835238, LOC103835288, LOC103835301, LOC103835303, LOC103835311, LOC103835314, LOC103835316, LOC103835322, LOC103835351, LOC103835386, LOC103835398, LOC103835408, LOC103835418, LOC103835435, LOC103835470, LOC103835474, LOC103835476, LOC103835478, LOC103835501, LOC103835505, LOC103835524,
LOC103835526, LOC103835558, LOC103835566, LOC103835676, LOC103835714, LOC103835739, LOC103835740, LOC103835765, LOC103835767, LOC103835796, LOC103835800, LOC103835806, LOC103835821, LOC103835831, LOC103835865, LOC103835917, LOC103835944, LOC103835951, LOC103835971, LOC103836025, LOC103836029, LOC103836038, LOC103836044, LOC103836119, LOC103836128,
LOC103836129, LOC103836144, LOC103836163, LOC103836198, LOC103836259, LOC103836282, LOC103836284, LOC103836400, LOC103836401, LOC103836439, LOC103836440, LOC103836441, LOC103836454, LOC103836455, LOC103836494, LOC103836506, LOC103836508, LOC103836512, LOC103836514, LOC103836547, LOC103836574, LOC103836609, LOC103836630, LOC103836645, LOC103836669,
LOC103836672, LOC103836697, LOC103836703, LOC103836729, LOC103836739, LOC103836754, LOC103836788, LOC103836841, LOC103836878, LOC103836893, LOC103836897, LOC103836907, LOC103836910, LOC103836928, LOC103836932, LOC103836946, LOC103836952, LOC103836957, LOC103836958, LOC103836977, LOC103836982, LOC103836985, LOC103837013, LOC103837016, LOC103837031,
LOC103837103, LOC103837106, LOC103837129, LOC103837142, LOC103837169, LOC103837187, LOC103837192, LOC103837231, LOC103837268, LOC103837277, LOC103837279, LOC103837290, LOC103837302, LOC103837310, LOC103837365, LOC103837369, LOC103837370, LOC103837377, LOC103837405, LOC103837415, LOC103837434, LOC103837445, LOC103837465, LOC103837466, LOC103837482,
LOC103837485, LOC103837509, LOC103837511, LOC103837525, LOC103837535, LOC103837560, LOC103837569, LOC103837571, LOC103837585, LOC103837606, LOC103837638, LOC103837667, LOC103837669, LOC103837670, LOC103837682, LOC103837776, LOC103837847, LOC103837868, LOC103837871, LOC103837876, LOC103837907, LOC103837936, LOC103837937, LOC103837950, LOC103837970,
LOC103837990, LOC103838005, LOC103838039, LOC103838059, LOC103838095, LOC103838116, LOC103838144, LOC103838155, LOC103838164, LOC103838178, LOC103838204, LOC103838210, LOC103838212, LOC103838223, LOC103838227, LOC103838262, LOC103838265, LOC103838288, LOC103838297, LOC103838299, LOC103838305, LOC103838340, LOC103838349, LOC103838351, LOC103838394,
LOC103838439, LOC103838465, LOC103838502, LOC103838511, LOC103838515, LOC103838521, LOC103838559, LOC103838606, LOC103838652, LOC103838671, LOC103838718, LOC103838719, LOC103838776, LOC103838810, LOC103838813, LOC103838856, LOC103838861, LOC103838896, LOC103838930, LOC103838946, LOC103838947, LOC103838956, LOC103839009, LOC103839024, LOC103839029,
LOC103839030, LOC103839040, LOC103839048, LOC103839051, LOC103839067, LOC103839068, LOC103839075, LOC103839090, LOC103839105, LOC103839108, LOC103839113, LOC103839127, LOC103839141, LOC103839161, LOC103839174, LOC103839189, LOC103839198, LOC103839241, LOC103839260, LOC103839263, LOC103839313, LOC103839325, LOC103839368, LOC103839370, LOC103839396,
LOC103839436, LOC103839449, LOC103839464, LOC103839501, LOC103839511, LOC103839555, LOC103839574, LOC103839604, LOC103839659, LOC103839661, LOC103839672, LOC103839679, LOC103839680, LOC103839711, LOC103839718, LOC103839722, LOC103839735, LOC103839746, LOC103839763, LOC103839780, LOC103839813, LOC103839928, LOC103839971, LOC103839979, LOC103840013,
LOC103840023, LOC103840034, LOC103840044, LOC103840067, LOC103840106, LOC103840119, LOC103840132, LOC103840138, LOC103840155, LOC103840171, LOC103840181, LOC103840224, LOC103840238, LOC103840386, LOC103840428, LOC103840431, LOC103840453, LOC103840480, LOC103840482, LOC103840509, LOC103840525, LOC103840527, LOC103840580, LOC103840585, LOC103840598,
LOC103840618, LOC103840621, LOC103840631, LOC103840632, LOC103840670, LOC103840676, LOC103840678, LOC103840688, LOC103840718, LOC103840796, LOC103840802, LOC103840805, LOC103840832, LOC103840855, LOC103840895, LOC103840906, LOC103840922, LOC103840970, LOC103840971, LOC103840977, LOC103840978, LOC103841052, LOC103841059, LOC103841073, LOC103841074,
LOC103841075, LOC103841092, LOC103841104, LOC103841114, LOC103841131, LOC103841150, LOC103841157, LOC103841160, LOC103841163, LOC103841175, LOC103841216, LOC103841233, LOC103841248, LOC103841286, LOC103841287, LOC103841319, LOC103841326, LOC103841334, LOC103841396, LOC103841405, LOC103841409, LOC103841455, LOC103841462, LOC103841472, LOC103841507,
LOC103841516, LOC103841529, LOC103841554, LOC103841557, LOC103841582, LOC103841613, LOC103841641, LOC103841652, LOC103841660, LOC103841661, LOC103841670, LOC103841694, LOC103841739, LOC103841740, LOC103841742, LOC103841767, LOC103841801, LOC103841818, LOC103841850, LOC103841897, LOC103841919, LOC103841921, LOC103841933, LOC103841935, LOC103841940,
LOC103842031, LOC103842045, LOC103842049, LOC103842065, LOC103842082, LOC103842112, LOC103842116, LOC103842117, LOC103842126, LOC103842129, LOC103842133, LOC103842135, LOC103842137, LOC103842166, LOC103842167, LOC103842175, LOC103842177, LOC103842178, LOC103842199, LOC103842236, LOC103842244, LOC103842257, LOC103842269, LOC103842281, LOC103842298,
LOC103842304, LOC103842306, LOC103842315, LOC103842324, LOC103842338, LOC103842355, LOC103842360, LOC103842361, LOC103842377, LOC103842389, LOC103842408, LOC103842414, LOC103842429, LOC103842458, LOC103842477, LOC103842498, LOC103842499, LOC103842506, LOC103842517, LOC103842525, LOC103842541, LOC103842588, LOC103842616, LOC103842632, LOC103842652,
LOC103842676, LOC103842684, LOC103842689, LOC103842698, LOC103842707, LOC103842746, LOC103842762, LOC103842775, LOC103842785, LOC103842811, LOC103842822, LOC103842852, LOC103842862, LOC103842879, LOC103842881, LOC103842896, LOC103842904, LOC103842928, LOC103842934, LOC103842935, LOC103842981, LOC103842991, LOC103843002, LOC103843008, LOC103843054,
LOC103843083, LOC103843086, LOC103843096, LOC103843172, LOC103843177, LOC103843180, LOC103843190, LOC103843204, LOC103843209, LOC103843266, LOC103843270, LOC103843329, LOC103843343, LOC103843356, LOC103843432, LOC103843433, LOC103843434, LOC103843443, LOC103843463, LOC103843464, LOC103843467, LOC103843496, LOC103843500, LOC103843505, LOC103843518,
LOC103843519, LOC103843528, LOC103843550, LOC103843560, LOC103843575, LOC103843588, LOC103843589, LOC103843608, LOC103843612, LOC103843617, LOC103843649, LOC103843671, LOC103843674, LOC103843679, LOC103843684, LOC103843691, LOC103843692, LOC103843707, LOC103843729, LOC103843732, LOC103843738, LOC103843775, LOC103843811, LOC103843816, LOC103843819,
LOC103843891, LOC103843902, LOC103843908, LOC103843913, LOC103843914, LOC103843922, LOC103843932, LOC103843972, LOC103843974, LOC103844019, LOC103844080, LOC103844091, LOC103844092, LOC103844138, LOC103844161, LOC103844196, LOC103844233, LOC103844234, LOC103844259, LOC103844268, LOC103844270, LOC103844285, LOC103844310, LOC103844323, LOC103844331,
LOC103844367, LOC103844371, LOC103844400, LOC103844401, LOC103844442, LOC103844463, LOC103844473, LOC103844506, LOC103844544, LOC103844555, LOC103844558, LOC103844582, LOC103844595, LOC103844602, LOC103844603, LOC103844604, LOC103844605, LOC103844622, LOC103844642, LOC103844644, LOC103844672, LOC103844699, LOC103844738, LOC103844756, LOC103844789,
LOC103844794, LOC103844801, LOC103844868, LOC103844946, LOC103844969, LOC103845003, LOC103845023, LOC103845028, LOC103845041, LOC103845042, LOC103845047, LOC103845071, LOC103845095, LOC103845106, LOC103845111, LOC103845117, LOC103845143, LOC103845179, LOC103845181, LOC103845185, LOC103845195, LOC103845218, LOC103845221, LOC103845241, LOC103845242,
LOC103845247, LOC103845248, LOC103845250, LOC103845270, LOC103845271, LOC103845272, LOC103845275, LOC103845310, LOC103845311, LOC103845328, LOC103845332, LOC103845434, LOC103845446, LOC103845474, LOC103845480, LOC103845524, LOC103845525, LOC103845543, LOC103845559, LOC103845568, LOC103845615, LOC103845618, LOC103845623, LOC103845630, LOC103845634,
LOC103845645, LOC103845685, LOC103845700, LOC103845707, LOC103845753, LOC103845782, LOC103845788, LOC103845791, LOC103845804, LOC103845825, LOC103845836, LOC103845852, LOC103845855, LOC103845865, LOC103845867, LOC103845869, LOC103845875, LOC103845888, LOC103845891, LOC103845911, LOC103845968, LOC103845975, LOC103846011, LOC103846013, LOC103846018,
LOC103846022, LOC103846035, LOC103846099, LOC103846109, LOC103846119, LOC103846160, LOC103846168, LOC103846201, LOC103846231, LOC103846234, LOC103846293, LOC103846334, LOC103846340, LOC103846341, LOC103846367, LOC103846374, LOC103846377, LOC103846389, LOC103846395, LOC103846396, LOC103846430, LOC103846468, LOC103846474, LOC103846490, LOC103846520,
LOC103846521, LOC103846523, LOC103846524, LOC103846534, LOC103846578, LOC103846579, LOC103846610, LOC103846633, LOC103846686, LOC103846694, LOC103846695, LOC103846702, LOC103846757, LOC103846760, LOC103846783, LOC103846785, LOC103846822, LOC103846824, LOC103846843, LOC103846859, LOC103846860, LOC103846873, LOC103846891, LOC103846892, LOC103846909,
LOC103846912, LOC103846936, LOC103846943, LOC103846968, LOC103846977, LOC103847008, LOC103847013, LOC103847028, LOC103847030, LOC103847040, LOC103847085, LOC103847086, LOC103847119, LOC103847121, LOC103847123, LOC103847166, LOC103847167, LOC103847173, LOC103847175, LOC103847182, LOC103847201, LOC103847205, LOC103847210, LOC103847225, LOC103847235,
LOC103847236, LOC103847256, LOC103847272, LOC103847273, LOC103847280, LOC103847286, LOC103847296, LOC103847307, LOC103847331, LOC103847337, LOC103847338, LOC103847348, LOC103847366, LOC103847371, LOC103847375, LOC103847382, LOC103847417, LOC103847419, LOC103847439, LOC103847452, LOC103847475, LOC103847483, LOC103847487, LOC103847488, LOC103847507,
LOC103847508, LOC103847521, LOC103847524, LOC103847530, LOC103847541, LOC103847555, LOC103847557, LOC103847558, LOC103847581, LOC103847595, LOC103847615, LOC103847662, LOC103847670, LOC103847671, LOC103847690, LOC103847716, LOC103847761, LOC103847769, LOC103847772, LOC103847837, LOC103847839, LOC103847862, LOC103847916, LOC103847962, LOC103847980,
LOC103847982, LOC103848014, LOC103848020, LOC103848030, LOC103848033, LOC103848046, LOC103848051, LOC103848094, LOC103848108, LOC103848152, LOC103848162, LOC103848172, LOC103848178, LOC103848180, LOC103848195, LOC103848245, LOC103848257, LOC103848271, LOC103848273, LOC103848291, LOC103848352, LOC103848353, LOC103848400, LOC103848405, LOC103848416,
LOC103848423, LOC103848447, LOC103848448, LOC103848500, LOC103848501, LOC103848504, LOC103848509, LOC103848510, LOC103848523, LOC103848536, LOC103848551, LOC103848553, LOC103848573, LOC103848582, LOC103848593, LOC103848596, LOC103848644, LOC103848659, LOC103848673, LOC103848687, LOC103848701, LOC103848711, LOC103848748, LOC103848773, LOC103848811,
LOC103848816, LOC103848826, LOC103848830, LOC103848837, LOC103848847, LOC103848859, LOC103848862, LOC103848867, LOC103848873, LOC103848880, LOC103848893, LOC103848914, LOC103848933, LOC103849038, LOC103849062, LOC103849071, LOC103849072, LOC103849085, LOC103849095, LOC103849126, LOC103849146, LOC103849148, LOC103849151, LOC103849153, LOC103849162,
LOC103849206, LOC103849229, LOC103849243, LOC103849253, LOC103849269, LOC103849273, LOC103849357, LOC103849359, LOC103849369, LOC103849384, LOC103849386, LOC103849401, LOC103849417, LOC103849421, LOC103849473, LOC103849481, LOC103849483, LOC103849484, LOC103849507, LOC103849509, LOC103849554, LOC103849567, LOC103849612, LOC103849629, LOC103849634,
LOC103849640, LOC103849642, LOC103849684, LOC103849691, LOC103849719, LOC103849727, LOC103849732, LOC103849775, LOC103849793, LOC103849809, LOC103849810, LOC103849811, LOC103849824, LOC103849829, LOC103849830, LOC103849855, LOC103849859, LOC103849863, LOC103849865, LOC103849909, LOC103849949, LOC103849971, LOC103849980, LOC103849989, LOC103850015,
LOC103850040, LOC103850069, LOC103850073, LOC103850074, LOC103850077, LOC103850078, LOC103850096, LOC103850098, LOC103850123, LOC103850127, LOC103850130, LOC103850137, LOC103850153, LOC103850165, LOC103850178, LOC103850180, LOC103850194, LOC103850233, LOC103850236, LOC103850263, LOC103850272, LOC103850276, LOC103850296, LOC103850306, LOC103850308,
LOC103850332, LOC103850347, LOC103850349, LOC103850356, LOC103850377, LOC103850401, LOC103850415, LOC103850429, LOC103850436, LOC103850445, LOC103850466, LOC103850513, LOC103850560, LOC103850572, LOC103850575, LOC103850580, LOC103850618, LOC103850620, LOC103850648, LOC103850687, LOC103850708, LOC103850716, LOC103850721, LOC103850727, LOC103850741,
LOC103850744, LOC103850769, LOC103850799, LOC103850804, LOC103850821, LOC103850828, LOC103850862, LOC103850875, LOC103850882, LOC103850890, LOC103850909, LOC103850914, LOC103850929, LOC103850941, LOC103850945, LOC103850953, LOC103850956, LOC103850961, LOC103850975, LOC103850981, LOC103850985, LOC103850998, LOC103851032, LOC103851066, LOC103851069,
LOC103851073, LOC103851079, LOC103851114, LOC103851166, LOC103851181, LOC103851183, LOC103851184, LOC103851194, LOC103851196, LOC103851197, LOC103851206, LOC103851216, LOC103851228, LOC103851256, LOC103851301, LOC103851319, LOC103851333, LOC103851385, LOC103851414, LOC103851434, LOC103851455, LOC103851464, LOC103851481, LOC103851504, LOC103851511

Regulon: LOC103832203 targets
